Glycerophospholipid metabolism in Limimaricola soesokkakensis

Class: Membrane lipid metabolism. Proteins placed by automatic annotation (unreviewed entries).

Member: glycerol-3-phosphate dehydrogenase [NAD(P)(+)] (EC 1.1.1.94); glycerol-3-phosphate dehydrogenase (NAD(+)) (EC 1.1.1.8). Genes: gpsA (CLV79_101221, A0A1X6YNQ7)
  sn-glycerol 3-phosphate + NAD(+) = dihydroxyacetone phosphate + NADH + H(+) [RHEA:11092]
  sn-glycerol 3-phosphate + NADP(+) = dihydroxyacetone phosphate + NADPH + H(+) [RHEA:11096]
